Organism: Haloactinospora alba. Proteins placed by automatic annotation (unreviewed entries).

Other members. Genes: FHX37_0174 (A0A543NEP8)

Pathway: protein glycosylation (protein modification) in Haloactinospora alba.
